Organism: Pleomorphomonas SM30, genome GCA_003966995.1 (Alphaproteobacteria); 1 of 1 orthologous groups of one pathway present.

- Eda, 2-keto-3-deoxy-6-phosphogluconate aldolase (COG0800; EC 4.1.2.14): OHA_1_03480 (BBE73858.1, 210 aa), OHA_1_03906 (BBE74276.1, 215 aa)

Pathway or system: Entner-Doudoroff pathway.
